A KEGG organism pathway
Organism: Geobacillus sp. Y412MC52 (Prokaryotes > Bacteria > Bacilli > Geobacillus)
The steps and any description are KEGG's general ones. This genome's genes are matched to them by orthology.

## Reactions
- (2S)-3-Sulfolactaldehyde => (S)-3-Sulfolactate. (2S)-3-Sulfolactaldehyde + NADP+ + H2O <=> (S)-3-Sulfolactate + NADPH + H+ (R11678, EC 1.2.1.97). Catalysed by 3-sulfolactaldehyde dehydrogenase: GYMC52_1882.
- Links (2S)-3-Sulfolactaldehyde and (S)-3-Sulfolactate. (2S)-3-Sulfolactaldehyde + NAD+ + H2O <=> (S)-3-Sulfolactate + NADH + H+ (R11677, EC 1.2.1.97). Catalysed by 3-sulfolactaldehyde dehydrogenase: GYMC52_1882.
- (2R)-3-Sulfolactate <=> 3-Sulfopyruvate. (2R)-3-Sulfolactate + NAD+ <=> 3-Sulfopyruvate + NADH + H+ (R07136, EC 1.1.1.37). Catalysed by malate dehydrogenase: GYMC52_2769.

This pathway is Sulfoquinovose metabolism - Geobacillus sp. Y412MC52.
KEGG pathway gya00566
